Starch and sucrose metabolism in Aquimarina spongiae DSM 22623
Subsystem of EMBL GEMs Aquimarina spongiae DSM 22623, a genome-scale metabolic model of Aquimarina spongiae DSM 22623. It holds 3 reactions and 3 genes.
The model file names no subsystems; reactions are grouped by the subsystem or pathway that their identifiers have in BiGG, VMH, KEGG or MetaCyc, so a group may be only a fragment of its pathway.

1. Beta-glucosidase (BGLA), EC 3.2.1.74
   H2O + Cellobiose => 2 D-Glucose  (cytosol)
   Genes: WP_073314531.1

2. Alpha glucosidase (MALT), EC 3.2.1.20
   H2O + Maltose => 2 D-Glucose  (cytosol)
   Genes: WP_073321328.1

3. Maltose phosphorylase (MPL), EC 2.4.1.8
   Maltose + Phosphate => D-Glucose + Beta D Glucose 1 phosphate  (cytosol)
   Genes: WP_073316327.1

Genes: WP_073314531.1, WP_073321328.1, WP_073316327.1